Organism: Selaginella moellendorffii
Source: MapMan bin assignment (PLAZA 5.0)

Genes assigned to this bin (1):
- SMO268G0025

MapMan bin: Protein homeostasis > proteolysis > metallopeptidase activities > M16 families > peptidase (PQQL-like)
Identifier: 19.4.5.4.1
Parent bin: Protein homeostasis > proteolysis > metallopeptidase activities > M16 families
